Organism: Aureimonas fodinaquatilis. Proteins placed by automatic annotation (unreviewed entries).

Sub-pathway: sirohydrochlorin from precorrin-2
Step 1 of 1: precorrin-2 dehydrogenase (EC 1.3.1.76). Genes: cobA (FPY71_09860, A0A5B0E0I3)
  precorrin-2 + NAD(+) = sirohydrochlorin + NADH + 2 H(+) [RHEA:15613]

Not placed at a step:
Other members. Genes: cobA (FPY71_13490, A0A5B0DVA1)

Pathway: siroheme biosynthesis (porphyrin-containing compound metabolism) in Aureimonas fodinaquatilis.
